beta-Lactam resistance - Pseudomonas aeruginosa SCV20265
KEGG pathway paes01501
Organism: Pseudomonas aeruginosa SCV20265 (Prokaryotes > Bacteria > other Gammaproteobacteria > Pseudomonas)
The steps and any description are KEGG's general ones. This genome's genes are matched to them by orthology.
Class: Human Diseases > Drug resistance: antimicrobial

The beta-lactam antibiotics are the most widely used group of antibiotics, which exert their effect by interfering with the structural crosslinking of peptidoglycans in bacterial cell walls. Over the past decades, a rapid increase in the number of beta-lactam-resistant clinical isolates is observed. Bacterial resistance to beta-lactam antibiotics can be achieved by any of the following strategies: producing inactivating enzymes called beta-lactamases, altering the beta-lactam targets of penicillin-binding proteins (PBPs), reducing transport of beta-lactams into the periplasmic space via changes in porins, and using the mechanisms for exclusion of beta-lactams by way of efflux pumps. Resistance may result from intrinsic properties of organisms, through gene mutations, and through plasmid- and transposon-specified genes.

## Interactions and regulation (reference wiring, genes placed by orthology)
Key: -> activation, -| inhibition, => induced expression, =| repressed expression, --- binding, -+- dissociation, ..> indirect effect, -/- lost interaction, ... state change.
UDPMurNAc(oyl-L-Ala-D-gamma-Glu-L-Lys-D-Ala-D-Ala) -| SCV20265_0859 [ampR]
Colistin (INN)/Polymyxin B (INN) -> SCV20265_3606 [parS] (indirect effect)
SCV20265_3606 [parS] -> SCV20265_3605 [parR] (phosphorylation)
SCV20265_3605 [parR] =| SCV20265_0194 [oprD]/SCV20265_2548 [oprD]/SCV20265_4562 [oprD]
SCV20265_3605 [parR] => SCV20265_3372 [mexX]; SCV20265_3373 [mexY]
SCV20265_0194 [oprD]/SCV20265_2548 [oprD]/SCV20265_4562 [oprD] -> beta-Lactam antibiotics
beta-Lactam antibiotics -| SCV20265_5717 [mrcA]; SCV20265_0973 [mrdA]; SCV20265_3053 [ftsI]/SCV20265_4993 [ftsI]; the complex of SCV20265_0444 [acrB]/SCV20265_4949 [acrB]/SCV20265_3373 [mexY] + SCV20265_0443 [acrA]/SCV20265_4948 [acrA]/SCV20265_3372 [mexX] + SCV20265_0822 [tolC] group (SCV20265_0822 [tolC], SCV20265_5223 [tolC], SCV20265_5637 [tolC], SCV20265_0445 [oprM], SCV20265_1101 [oprM], SCV20265_2783 [oprM], SCV20265_2926 [oprM], SCV20265_5834 [oprM])
beta-Lactam antibiotics -> SCV20265_4967 [ampG] (indirect effect)
SCV20265_4967 [ampG] -> SCV20265_2043 [nagZ] (indirect effect)
SCV20265_2043 [nagZ] -| SCV20265_0859 [ampR] (indirect effect)
SCV20265_1288 [nalC] =| SCV20265_1290 [armR]
SCV20265_1290 [armR] -| SCV20265_0442 [mexR] (indirect effect)
SCV20265_0442 [mexR] =| SCV20265_0443 [acrA]/SCV20265_4948 [acrA]; SCV20265_0444 [acrB]/SCV20265_4949 [acrB]; SCV20265_0445 [oprM] group (SCV20265_0445 [oprM], SCV20265_1101 [oprM], SCV20265_2783 [oprM], SCV20265_2926 [oprM], SCV20265_5834 [oprM])
SCV20265_6204 [rtcB] -| SCV20265_3371 [mexZ] (indirect effect)
SCV20265_3371 [mexZ] =| SCV20265_3372 [mexX]; SCV20265_3373 [mexY]
SCV20265_1487 [nalD] =| SCV20265_0443 [acrA]/SCV20265_4948 [acrA]; SCV20265_0444 [acrB]/SCV20265_4949 [acrB]; SCV20265_0445 [oprM] group
SCV20265_0858 [blaPDC] -| beta-Lactam antibiotics
SCV20265_6248 [blaOXA-50] -| beta-Lactam antibiotics

## Genes
SCV20265_0194: Outer membrane porin, OprD family [K18093; EC 3.4.21.-]
SCV20265_2548: Outer membrane porin, OprD family [K18093; EC 3.4.21.-]
SCV20265_4562: Outer membrane porin, OprD family [K18093; EC 3.4.21.-]
SCV20265_4967: AmpG permease [K08218]
SCV20265_2043: Beta N-acetyl-glucosaminidase [K01207; EC 3.2.1.52]
SCV20265_0859: HTH-type transcriptional activator ampR [K17850]
SCV20265_3606: Sensory histidine kinase in two-component regulatory system with RstA [K18072; EC 2.7.13.3]
SCV20265_3605: Response regulator [K18073]
SCV20265_6204: Protein with similarity to RtcB [K18148]
SCV20265_3371: Transcription repressor of multidrug efflux pump acrAB operon, TetR (AcrR) family [K18129]
SCV20265_3372: RND efflux system, membrane fusion protein CmeA [K18094]
SCV20265_3373: RND efflux system, inner membrane transporter CmeB [K18095]
SCV20265_1288: Transcriptional regulator, TetR family [K18130]
SCV20265_1290: Hypothetical protein [K18150]
SCV20265_0442: Transcriptional regulator MexR [K18131]
SCV20265_1487: Transcription repressor of multidrug efflux pump acrAB operon, TetR (AcrR) family [K18135]
SCV20265_0443: RND efflux system, membrane fusion protein CmeA [K03585]
SCV20265_4948: RND efflux membrane fusion protein [K03585]
SCV20265_0444: RND efflux system, inner membrane transporter CmeB [K18138]
SCV20265_4949: RND multidrug efflux transporter [K18138]
SCV20265_0445: RND efflux system, outer membrane lipoprotein CmeC [K18139]
SCV20265_1101: Outer membrane component of tripartite multidrug resistance system [K18139]
SCV20265_2783: Heavy metal RND efflux outer membrane protein, CzcC family [K18139]
SCV20265_2926: Outer membrane pyoverdine eflux protein [K18139]
SCV20265_5834: Outer membrane component of tripartite multidrug resistance system [K18139]
SCV20265_0822: putative outer membrane protein [K12340]
SCV20265_5223: Outer membrane efflux family protein [K12340]
SCV20265_5637: Type I secretion outer membrane protein, TolC precursor [K12340]
SCV20265_5717: Multimodular transpeptidase-transglycosylase [K05366; EC 2.4.99.28, 3.4.16.4]
SCV20265_0973: Penicillin-binding protein 2 (PBP-2) [K05515; EC 3.4.16.4]
SCV20265_3053: Cell division protein FtsI [Peptidoglycan synthetase] [K03587; EC 3.4.16.4]
SCV20265_4993: Cell division protein FtsI [Peptidoglycan synthetase] [K03587; EC 3.4.16.4]
SCV20265_0858: Beta-lactamase [K20320; EC 3.5.2.6]
SCV20265_6248: Beta-lactamase [K18973; EC 3.5.2.6]
